# Cell cycle organisation > organelle division > plastid division > peptidoglycan system

Organism: Zoysia japonica ssp. nagirizaki
Source: MapMan bin assignment (PLAZA 5.0)

Cell cycle organisation > organelle division > plastid division > peptidoglycan system > UDP-N-acetylmuramic acid pentapeptide formation (2):
Zjn_sc00102.1.g00600.1.sm.mkhc, Zjn_sc00044.1.g05340.1.sm.mk

Cell cycle organisation > organelle division > plastid division > peptidoglycan system > GlcNAc:UDP-N-acetylmuramic acid pentapeptide-PP-undecaprenol formation (1):
- Zjn_sc00054.1.g01160.1.sm.mkhc

Identifier: 13.6.1.8
Parent bin: Cell cycle organisation > organelle division > plastid division
Child terms with annotated genes: Cell cycle organisation > organelle division > plastid division > peptidoglycan system > UDP-N-acetylmuramic acid pentapeptide formation (2); Cell cycle organisation > organelle division > plastid division > peptidoglycan system > GlcNAc:UDP-N-acetylmuramic acid pentapeptide-PP-undecaprenol formation (1)
